Organism: Sorghum bicolor
Source: MapMan bin assignment (PLAZA 5.0)

E2 ubiquitin-conjugating protein (2):
LOC8070404 LOC8074577

E3 ubiquitin ligase (2):
LOC8074431 LOC8057222

MapMan bin: Nutrient uptake > phosphorus assimilation > phosphate homeostasis
Identifier: 25.3.3
Parent bin: Nutrient uptake > phosphorus assimilation
Child terms with annotated genes: Nutrient uptake > phosphorus assimilation > phosphate homeostasis > E2 ubiquitin-conjugating protein (PHO2) (2); Nutrient uptake > phosphorus assimilation > phosphate homeostasis > E3 ubiquitin ligase (NLA) (2)
